Folate biosynthesis in Granulicella tundricola MP5ACTX9

Genome GCF_000178975.2 (Acidobacteriota); 6 of 9 orthologous groups present.

- FolE, GTP cyclohydrolase I (COG0302; EC 3.5.4.16): ACIX9_RS11420 (WP_013580643.1, 196 aa)
  GTP + H2O = 7,8-dihydroneopterin 3'-triphosphate + formate + H(+)
- NIF3, GTP cyclohydrolase II (COG0327; EC 3.5.4.16): ACIX9_RS09085 (WP_013580182.1, 293 aa)
  GTP + H2O = 7,8-dihydroneopterin 3'-triphosphate + formate + H(+)
- FolK, 7,8-dihydro-6-hydroxymethylpterin-pyrophosphokinase (COG0801; EC 2.7.6.3): ACIX9_RS18505 (WP_013582025.1, 157 aa)
  6-hydroxymethyl-7,8-dihydropterin + ATP = (7,8-dihydropterin-6-yl)methyl diphosphate + AMP + H(+)
- FolP, Dihydropteroate synthase (COG0294; EC 2.5.1.15): ACIX9_RS17620 (WP_232298746.1, 269 aa)
  (7,8-dihydropterin-6-yl)methyl diphosphate + 4-aminobenzoate = 7,8-dihydropteroate + diphosphate
- FolC, Folylpolyglutamate synthase/Dihydrofolate synthase (COG0285; EC 6.3.2.12;EC 6.3.2.17): ACIX9_RS27065 (WP_232298754.1, 568 aa)
  7,8-dihydropteroate + L-glutamate + ATP = 7,8-dihydrofolate + ADP + phosphate + H(+); (6S)-5,6,7,8-tetrahydrofolyl-(gamma-L-Glu)(n) + L-glutamate + ATP = (6S)-5,6,7,8-tetrahydrofolyl-(gamma-L-Glu)(n+1) + ADP + phosphate + H(+)
- FolA, Dihydrofolate reductase (COG0262; EC 1.5.1.3): ACIX9_RS05460 (WP_013579479.1, 177 aa)
  (6S)-5,6,7,8-tetrahydrofolate + NADP(+) = 7,8-dihydrofolate + NADPH + H(+)
Not found in this genome: FolE2 (COG1469), PhoA (COG1785), FolB (COG1539)
